L-tyrosine biosynthesis in Aureobasidium melanogenum CBS 110374

Class: Amino-acid biosynthesis. Proteins placed by automatic annotation (unreviewed entries).

Sub-pathway: (4-hydroxyphenyl)pyruvate from prephenate (NADP(+) route)
Step 1 of 1: prephenate dehydrogenase (NADP(+)) (EC 1.3.1.13). Genes: M437DRAFT_45487 (A0A074W2P7)
  prephenate + NADP(+) = 3-(4-hydroxyphenyl)pyruvate + CO2 + NADPH [RHEA:21640]
